One subsystem of EMBL GEMs Legionella birminghamensis CDC 1407 AL 14, a genome-scale metabolic model of Legionella birminghamensis CDC 1407 AL 14: 23 reactions and 20 genes.
The model file names no subsystems; reactions are grouped by the subsystem or pathway that their identifiers have in BiGG, VMH, KEGG or MetaCyc, so a group may be only a fragment of its pathway.

1. Aspartate carbamoyltransferase, EC 2.1.3.2
   L-Aspartate + Carbamoyl phosphate => N-Carbamoyl-L-aspartate + H+ + Phosphate  (cytosol)
   Genes: WP_058524727.1

2. Dihydroorotase, EC 3.5.2.3
   (S)-Dihydroorotate + H2O <=> N-Carbamoyl-L-aspartate + H+  (cytosol)
   Genes: WP_058523434.1

3. CTP synthase (glutamine), EC 6.3.4.2
   ATP + L-Glutamine + H2O + UTP => ADP + CTP + L-Glutamate + 2 H+ + Phosphate  (cytosol)
   Genes: WP_058522697.1

4. Dihydoorotic acid dehydrogenase (quinone8)
   (S)-Dihydroorotate + Ubiquinone-8 => Orotate + Ubiquinol-8  (cytosol)
   Genes: WP_058523202.1

5. Orotate phosphoribosyltransferase, EC 2.4.2.10
   Orotidine 5'-phosphate + Diphosphate <=> Orotate + 5-Phospho-alpha-D-ribose 1-diphosphate  (cytosol)
   Genes: WP_058522816.1

6. Glutamine phosphoribosyldiphosphate amidotransferase, EC 2.4.2.14
   L-Glutamine + H2O + 5-Phospho-alpha-D-ribose 1-diphosphate => L-Glutamate + Diphosphate + 5-Phospho-beta-D-ribosylamine  (cytosol)
   Genes: WP_058524622.1

7. Phosphoribosylglycinamide synthase, EC 6.3.4.13
   ATP + Glycine + 5-Phospho-beta-D-ribosylamine <=> ADP + N1-(5-Phospho-D-ribosyl)glycinamide + H+ + Phosphate  (cytosol)
   Genes: WP_058524623.1

8. Phosphoribosylglycinamide formyltransferase, EC 2.1.2.2
   10-Formyltetrahydrofolate + N1-(5-Phospho-D-ribosyl)glycinamide <=> N2-Formyl-N1-(5-phospho-D-ribosyl)glycinamide + H+ + 5,6,7,8-Tetrahydrofolate  (cytosol)
   Genes: WP_058524624.1

9. Phosphoribosylformylglycinamidine synthase, EC 6.3.5.3
   ATP + N2-Formyl-N1-(5-phospho-D-ribosyl)glycinamide + L-Glutamine + H2O => ADP + 2-(Formamido)-N1-(5-phospho-D-ribosyl)acetamidine + L-Glutamate + H+ + Phosphate  (cytosol)
   Genes: WP_058524618.1 or WP_058524620.1

10. Phosphoribosylaminoimidazole synthase, EC 6.3.3.1
   ATP + 2-(Formamido)-N1-(5-phospho-D-ribosyl)acetamidine => ADP + 5-amino-1-(5-phospho-D-ribosyl)imidazole + 2 H+ + Phosphate  (cytosol)
   Genes: WP_058524619.1

11. Phosphoribosylaminoimidazolecarboxamide formyltransferase, EC 2.1.2.3
   10-Formyltetrahydrofolate + 5-Amino-1-(5-Phospho-D-ribosyl)imidazole-4-carboxamide <=> 5-Formamido-1-(5-phospho-D-ribosyl)imidazole-4-carboxamide + 5,6,7,8-Tetrahydrofolate  (cytosol)
   Genes: WP_058522541.1

12. IMP cyclohydrolase, EC 3.5.4.10
   H2O + IMP <=> 5-Formamido-1-(5-phospho-D-ribosyl)imidazole-4-carboxamide  (cytosol)
   Genes: WP_058522541.1

13. GAR transformylase-T, EC 2.1.2.-
   ATP + Formate + N1-(5-Phospho-D-ribosyl)glycinamide => ADP + N2-Formyl-N1-(5-phospho-D-ribosyl)glycinamide + H+ + Phosphate  (cytosol)
   Genes: WP_058523991.1

14. Dihydroorotic acid (menaquinone-8)
   (S)-Dihydroorotate + Menaquinone 8 => Menaquinol 8 + Orotate  (cytosol)
   Genes: WP_058523202.1

15. Dihydoorotic acid dehydrogenase  irreversible, EC 1.3.99.11
   (S)-Dihydroorotate + O2 => Hydrogen peroxide + Orotate  (cytosol)
   Genes: WP_058523202.1

16. Orotidine-5'-phosphate decarboxylase, EC 4.1.1.23
   H+ + Orotidine 5'-phosphate => CO2 + UMP  (cytosol)
   Genes: WP_058524036.1

17. Phosphoribosylaminoimidazolesuccinocarboxamide synthase, EC 6.3.2.6
   5-amino-1-(5-phospho-D-ribosyl)imidazole-4-carboxylate + L-Aspartate + ATP => (S)-2-[5-Amino-1-(5-phospho-D-ribosyl)imidazole-4-carboxamido]succinate + ADP + H+ + Phosphate  (cytosol)
   Genes: WP_058524621.1

18. Adenylosuccinate lyase, EC 4.3.2.2
   (S)-2-[5-Amino-1-(5-phospho-D-ribosyl)imidazole-4-carboxamido]succinate <=> 5-Amino-1-(5-Phospho-D-ribosyl)imidazole-4-carboxamide + Fumarate  (cytosol)
   Genes: WP_058522273.1

19. Adenylsuccinate lyase, EC 4.3.2.2
   N6-(1,2-Dicarboxyethyl)-AMP <=> AMP + Fumarate  (cytosol)
   Genes: WP_058522273.1

20. Adenylosuccinate synthase, EC 6.3.4.4
   L-Aspartate + GTP + IMP => N6-(1,2-Dicarboxyethyl)-AMP + GDP + 2 H+ + Phosphate  (cytosol)
   Genes: WP_058522515.1

21. GMP reductase, EC 1.7.1.7
   GMP + 2 H+ + NADPH => IMP + NADP+ + Ammonium  (cytosol)
   Genes: WP_058523844.1

22. IMP dehydrogenase, EC 1.1.1.205
   H2O + IMP + NAD+ => H+ + NADH + Xanthosine 5'-phosphate  (cytosol)
   Genes: WP_058523844.1 or WP_058524550.1

23. GMP synthase, EC 6.3.5.2
   ATP + L-Glutamine + H2O + Xanthosine 5'-phosphate => AMP + L-Glutamate + GMP + 2 H+ + Diphosphate  (cytosol)
   Genes: WP_058524549.1

Genes: WP_058522273.1, WP_058522515.1, WP_058522541.1, WP_058524727.1, WP_058522697.1, WP_058523202.1, WP_058523434.1, WP_058524624.1, WP_058523991.1, WP_058524622.1, WP_058523844.1, WP_058524549.1, WP_058524550.1, WP_058524036.1, WP_058522816.1, WP_058524623.1, WP_058524619.1, WP_058524621.1, WP_058524618.1, WP_058524620.1

Subsystem: Purine and Pyrimidine Biosynthesis